Organism: Aliirhizobium cellulosilyticum. Proteins placed by automatic annotation (unreviewed entries).

Sub-pathway: 2-hydroxy-3-oxobutyl phosphate from D-ribulose 5-phosphate
Step 1 of 1: 3,4-dihydroxy-2-butanone-4-phosphate synthase (EC 4.1.99.12). Genes: ribB (GGE31_002182, A0A7W6S727), ribB (GGE31_003749, A0A7W6TGW6)
  D-ribulose 5-phosphate = (2S)-2-hydroxy-3-oxobutyl phosphate + formate + H(+) [RHEA:18457]

Sub-pathway: 5-amino-6-(D-ribitylamino)uracil from GTP
Step 2 of 4: diaminohydroxyphosphoribosylaminopyrimidine deaminase (EC 3.5.4.26); 5-amino-6-(5-phosphoribosylamino)uracil reductase (EC 1.1.1.193). Genes: GGE31_004092 (A0A7W6WQW6)
  2,5-diamino-6-hydroxy-4-(5-phosphoribosylamino)-pyrimidine + H2O + H(+) = 5-amino-6-(5-phospho-D-ribosylamino)uracil + NH4(+) [RHEA:21868]
  5-amino-6-(5-phospho-D-ribitylamino)uracil + NADP(+) = 5-amino-6-(5-phospho-D-ribosylamino)uracil + NADPH + H(+) [RHEA:17845]

Sub-pathway: riboflavin from 2-hydroxy-3-oxobutyl phosphate and 5-amino-6-(D-ribitylamino)uracil
Step 1 of 2: 6,7-dimethyl-8-ribityllumazine synthase (EC 2.5.1.78). Genes: ribH (GGE31_004095, A0A7W6WRN7)
  (2S)-2-hydroxy-3-oxobutyl phosphate + 5-amino-6-(D-ribitylamino)uracil = 6,7-dimethyl-8-(1-D-ribityl)lumazine + phosphate + 2 H2O + H(+) [RHEA:26152]

Pathway: riboflavin biosynthesis (cofactor biosynthesis) in Aliirhizobium cellulosilyticum.
